Lacticaseibacillus paracasei VHProbi O44

Carbohydrate-active enzymes of this genome, by CAZy family (locus or protein name [GenBank protein]).
Taxonomy ID: 1597
Lineage: cellular organisms; Bacteria; Bacillati; Bacillota; Bacilli; Lactobacillales; Lactobacillaceae; Lacticaseibacillus
Glycoside Hydrolases (GH) in 46 proteins; GlycosylTransferases (GT) in 35 proteins; Polysaccharide Lyases (PL) in 1 proteins; Carbohydrate Esterases (CE) in 3 proteins; Carbohydrate-Binding Modules (CBM) in 9 proteins

GH1 (5): N4T21_09465 [UWY23536.1]; N4T21_05705 [UWY25607.1]; N4T21_14140 [UWY24395.1]; N4T21_11550 [UWY23915.1]; N4T21_15130 [UWY24574.1]
GH3 (1): N4T21_03765 [UWY25272.1]
GH4 (1): N4T21_14250 [UWY24415.1]
GH13 (8): N4T21_05110 [UWY25495.1]; N4T21_14205 [UWY24407.1]; N4T21_03410 (TreC) [UWY25206.1]; N4T21_02980 [UWY25135.1]; N4T21_02955 [UWY25130.1]; N4T21_10760 [UWY23772.1]; N4T21_11160 [UWY23841.1]; N4T21_02340 [UWY25996.1]
GH20 (1): N4T21_01485 [UWY24866.1]
GH25 (2): N4T21_05565 [UWY25581.1]; N4T21_10630 [UWY23748.1]
GH25+CBM50 (2): N4T21_02260 [UWY25001.1]; N4T21_06125 [UWY25688.1]
GH25+CBM50+CBM50 (2): N4T21_12015 [UWY24002.1]; N4T21_09710 [UWY23578.1]
GH29 (2): N4T21_09675 [UWY23571.1]; N4T21_14110 [UWY24389.1]
GH31 (1): N4T21_02330 [UWY25014.1]
GH32 (2): N4T21_02185 [UWY24987.1]; N4T21_11170 [UWY23843.1]
GH35 (1): N4T21_01510 [UWY24870.1]
GH36 (2): N4T21_05395 [UWY25549.1]; N4T21_11070 [UWY23825.1]
GH38 (2): N4T21_14155 [UWY24398.1]; N4T21_15200 [UWY26120.1]
GH65 (2): N4T21_05120 [UWY25497.1]; N4T21_02965 [UWY25132.1]
GH73 (2): N4T21_15715 [UWY26199.1]; N4T21_05770 [UWY25619.1]
GH125 (1): N4T21_14150 [UWY24397.1]
GH170 (2): N4T21_11045 [UWY23820.1]; N4T21_14725 [UWY24502.1]
GHnc (4): N4T21_02815 [UWY25104.1]; N4T21_00195 [UWY24623.1]; N4T21_06085 [UWY25680.1]; N4T21_16085 [UWY26266.1]
GT2 (11): N4T21_03595 [UWY25240.1]; N4T21_01315 [UWY24835.1]; N4T21_10895 [UWY23791.1]; N4T21_05740 [UWY25613.1]; N4T21_10915 [UWY23795.1]; N4T21_14230 [UWY24411.1]; N4T21_10645 [UWY23751.1]; N4T21_10670 [UWY23755.1]; N4T21_03800 [UWY25279.1]; N4T21_05645 [UWY25596.1]; N4T21_10615 [UWY23745.1]
GT4 (11): N4T21_04670 [UWY25412.1]; N4T21_04530 [UWY25391.1]; N4T21_06170 [UWY25697.1]; N4T21_10610 [UWY23744.1]; N4T21_04525 [UWY25390.1]; N4T21_10935 [UWY23798.1]; N4T21_14930 [UWY24539.1]; N4T21_04675 [UWY25413.1]; N4T21_07220 [UWY25894.1]; N4T21_07210 [UWY25892.1]; N4T21_10910 [UWY23794.1]
GT5 (1): N4T21_10770 (GlgA) [UWY23774.1]
GT8 (2): N4T21_05385 [UWY25547.1]; N4T21_05380 [UWY25546.1]
GT28 (1): N4T21_08635 (MurG) [UWY23374.1]
GT32 (1): N4T21_10665 [UWY26035.1]
GT35 (1): N4T21_10765 [UWY23773.1]
GT51 (3): N4T21_07520 [UWY25951.1]; N4T21_09205 [UWY23486.1]; N4T21_04280 [UWY25369.1]
GT119 (2): N4T21_08435 [UWY26029.1]; N4T21_09100 [UWY23465.1]
GT122 (1): N4T21_10590 [UWY23740.1]
GTnc (1): N4T21_10930 [UWY23797.1]
PL8 (1): N4T21_14260 [UWY24417.1]
CE4 (1): N4T21_10580 [UWY23738.1]
CE9 (2): N4T21_09625 (NagA) [UWY23562.1]; N4T21_01505 (NagA) [UWY24869.1]
CBM34+GH13 (2): N4T21_02960 [UWY25131.1]; N4T21_05115 [UWY25496.1]
CBM48+GH13 (1): N4T21_10785 (GlgB) [UWY23777.1]
CBM50 (2): N4T21_08130 [UWY23278.1]; N4T21_10350 [UWY23695.1]